# Cell wall organisation > cellulose > cellulose synthase complex (CSC) > secondary cell wall CSC

Organism: Lactuca sativa
Source: MapMan bin assignment (PLAZA 5.0)

Cell wall organisation > cellulose > cellulose synthase complex (CSC) > secondary cell wall CSC > regulatory protein (TED) (3):
Lsat_1_v5_gn_9_107661, Lsat_1_v5_gn_5_108760, Lsat_1_v5_gn_5_108780

Identifier: 21.1.1.5
Parent bin: Cell wall organisation > cellulose > cellulose synthase complex (CSC)
Child terms with annotated genes: Cell wall organisation > cellulose > cellulose synthase complex (CSC) > secondary cell wall CSC > regulatory protein (TED) (3)
